Peptide metabolism in Kluyvera intermedia FOSA7093
Subsystem of AGORA2 Kluyvera intermedia FOSA7093, a genome-scale metabolic model of Kluyvera intermedia FOSA7093, version 2.01. It holds 18 reactions and 7 genes.
Reactions are grouped by the subsystem they have in other AGORA2 strains.

1. Hydrolysis of L-alanyl-L-aspartate, EC 3.4.11.23
   L-alanyl-L-aspartate + H2O <=> L-alanine + L-aspartate  (cytoplasm)
   Genes: AB182_RS20910 or AB182_RS26900 or AB182_RS22325 or AB182_RS16265 or AB182_RS20460 or AB182_RS17025 or AB182_RS05890 or AB182_RS17025

2. Hydrolysis of L-alanyl-L-glutamine, EC 3.4.11.23
   L-alanyl-L-glutamine + H2O <=> L-alanine + L-glutamine  (cytoplasm)
   Genes: AB182_RS26900 or AB182_RS20910 or AB182_RS22325 or AB182_RS16265 or AB182_RS20460 or AB182_RS17025 or AB182_RS05890 or AB182_RS17025

3. Hydrolysis of L-alanyl-L-glutamate, EC 3.4.11.23
   L-alanyl-L-glutamate + H2O <=> L-alanine + L-glutamate  (cytoplasm)
   Genes: AB182_RS20910 or AB182_RS26900 or AB182_RS22325 or AB182_RS16265 or AB182_RS20460 or AB182_RS17025 or AB182_RS05890 or AB182_RS17025

4. Hydrolysis of L-alanylglycine, EC 3.4.11.23
   L-alanylglycine + H2O <=> L-alanine + Glycine  (cytoplasm)
   Genes: AB182_RS26900 or AB182_RS20910 or AB182_RS22325 or AB182_RS16265 or AB182_RS20460 or AB182_RS17025 or AB182_RS05890 or AB182_RS17025

5. Hydrolysis of L-alanyl-L-histidine, EC 3.4.11.23
   L-alanyl-L-histidine + H2O <=> L-alanine + L-histidine  (cytoplasm)
   Genes: AB182_RS26900 or AB182_RS20910 or AB182_RS22325 or AB182_RS16265 or AB182_RS20460 or AB182_RS17025 or AB182_RS05890 or AB182_RS17025

6. Hydrolysis of L-alanyl-L-leucine, EC 3.4.11.23
   L-alanyl-L-leucine + H2O <=> L-alanine + L-leucine  (cytoplasm)
   Genes: AB182_RS26900 or AB182_RS20910 or AB182_RS22325 or AB182_RS16265 or AB182_RS20460 or AB182_RS17025 or AB182_RS05890 or AB182_RS17025

7. Hydrolysis of L-alanyl-L-threonine, EC 3.4.11.23
   L-alanyl-L-threonine + H2O <=> L-alanine + L-threonine  (cytoplasm)
   Genes: AB182_RS26900 or AB182_RS20910 or AB182_RS22325 or AB182_RS16265 or AB182_RS20460 or AB182_RS17025 or AB182_RS05890 or AB182_RS17025

8. Hydrolysis of L-methionyl-L-alanine, EC 3.4.11.23
   H2O + L-methionyl-L-alanine <=> L-alanine + L-methionine  (cytoplasm)
   Genes: AB182_RS20910 or AB182_RS26900 or AB182_RS22325 or AB182_RS16265 or AB182_RS20460 or AB182_RS17025 or AB182_RS05890 or AB182_RS17025

9. Hydrolysis of Glycyl-L-methionine, EC 3.4.11.23
   Glycyl-L-methionine + H2O <=> Glycine + L-methionine  (cytoplasm)
   Genes: AB182_RS26900 or AB182_RS20910 or AB182_RS22325 or AB182_RS16265 or AB182_RS20460 or AB182_RS17025 or AB182_RS05890 or AB182_RS17025

10. Hydrolysis of Glycyl-L-asparagine, EC 3.4.11.23
   Glycyl-L-asparagine + H2O <=> L-asparagine + Glycine  (cytoplasm)
   Genes: AB182_RS20910 or AB182_RS26900 or AB182_RS22325 or AB182_RS16265 or AB182_RS20460 or AB182_RS17025 or AB182_RS05890 or AB182_RS17025

11. Hydrolysis of Glycyl-L-aspartate, EC 3.4.11.23
   Glycyl-L-aspartate + H2O <=> L-aspartate + Glycine  (cytoplasm)
   Genes: AB182_RS20910 or AB182_RS26900 or AB182_RS22325 or AB182_RS16265 or AB182_RS20460 or AB182_RS17025 or AB182_RS05890 or AB182_RS17025

12. Hydrolysis of Glycyl-L-glutamine, EC 3.4.11.23
   Glycyl-L-glutamine + H2O <=> L-glutamine + Glycine  (cytoplasm)
   Genes: AB182_RS20910 or AB182_RS26900 or AB182_RS22325 or AB182_RS16265 or AB182_RS20460 or AB182_RS17025 or AB182_RS05890 or AB182_RS17025

13. Hydrolysis of Glycyl-L-glutamate, EC 3.4.11.23
   Glycyl-L-glutamate + H2O <=> L-glutamate + Glycine  (cytoplasm)
   Genes: AB182_RS26900 or AB182_RS20910 or AB182_RS22325 or AB182_RS16265 or AB182_RS20460 or AB182_RS17025 or AB182_RS05890 or AB182_RS17025

14. Hydrolysis of Glycylleucine, EC 3.4.11.2
   Glycylleucine + H2O <=> Glycine + L-leucine  (cytoplasm)
   Genes: AB182_RS26900 or AB182_RS20910 or AB182_RS22325 or AB182_RS16265 or AB182_RS20460 or AB182_RS17025 or AB182_RS05890 or AB182_RS17025

15. Hydrolysis of Glycylphenylalanine, EC 3.4.11.2
   Glycylphenylalanine + H2O <=> Glycine + L-phenylalanine  (cytoplasm)
   Genes: AB182_RS26900 or AB182_RS20910 or AB182_RS22325 or AB182_RS16265 or AB182_RS20460 or AB182_RS17025 or AB182_RS05890 or AB182_RS17025

16. Hydrolysis of Prolylglycine, EC 3.4.13.18
   Glycylproline + H2O <=> Glycine + L-proline  (cytoplasm)
   Genes: AB182_RS26900 or AB182_RS20910 or AB182_RS22325 or AB182_RS16265 or AB182_RS20460 or AB182_RS17025 or AB182_RS05890 or AB182_RS17025

17. Hydrolysis of Glycyl-L-tyrosine, EC 3.4.11.23
   Glycyl-L-tyrosine + H2O <=> Glycine + L-tyrosine  (cytoplasm)
   Genes: AB182_RS20910 or AB182_RS26900 or AB182_RS22325 or AB182_RS16265 or AB182_RS20460 or AB182_RS17025 or AB182_RS05890 or AB182_RS17025

18. Gly-Cys aminopeptidase
   Gly-Cys + H2O => L-cysteine + Glycine  (cytoplasm)
   Genes: AB182_RS26900 or AB182_RS20910 or AB182_RS22325 or AB182_RS16265 or AB182_RS20460 or AB182_RS17025 or AB182_RS05890 or AB182_RS17025

Genes: AB182_RS20910, AB182_RS26900, AB182_RS22325, AB182_RS16265, AB182_RS20460, AB182_RS17025, AB182_RS05890